EMBL GEMs Rhodanobacter fulvus Jip2: Glycine, serine, alanine, and threonine metabolism
Organism: Rhodanobacter fulvus Jip2
3 reactions and 2 genes.
The model file names no subsystems; reactions are grouped by the subsystem or pathway that their identifiers have in BiGG, VMH, KEGG or MetaCyc, so a group may be only a fragment of its pathway.

reaction | equation | compartment | EC | gene rule | PMID
GLYATi: Glycine C acetyltransferase  irreversible | L-2-Amino-3-oxobutanoate + Coenzyme A => Acetyl-CoA + Glycine | cytosol | 2.3.1.37 | WP_007081052.1 | -
THRA2i: L-allo-Threonine Aldolase | L-Allo-threonine => Acetaldehyde + Glycine | cytosol | 4.1.2.5 | WP_007082951.1 | -
THRAi: Threonine aldolase | L-Threonine => Acetaldehyde + Glycine | cytosol | 4.1.2.5 | WP_007082951.1 | -

Genes: WP_007081052.1, WP_007082951.1